A KEGG organism pathway
Organism: Tardiphaga sp. 709 (Prokaryotes > Bacteria > Alphaproteobacteria > Tardiphaga)
Genes are placed on KEGG's reference pathway by orthology. The organism may not use every step.
Only part of this genome's gene assignments is listed here.

## Reaction sequence 1 (genes listed for only part of it)
1) Tetrahydrofolate <=> 5,10-Methylenetetrahydrofolate. 5,10-Methylenetetrahydrofolate + Glycine + H2O <=> Tetrahydrofolate + L-Serine (R00945, EC 2.1.2.1). Catalysed by glycine hydroxymethyltransferase: glyA (RSO67_04760), glyA (RSO67_19030).
2) 5,10-Methylenetetrahydrofolate <=> 5,10-Methenyltetrahydrofolate. 5,10-Methylenetetrahydrofolate + NADP+ <=> 5,10-Methenyltetrahydrofolate + NADPH (R01220, EC 1.5.1.5). Catalysed by methylenetetrahydrofolate dehydrogenase (NADP+) / methenyltetrahydrofolate cyclohydrolase: folD (RSO67_18860).
3) 5,10-Methenyltetrahydrofolate <=> 10-Formyltetrahydrofolate. 5,10-Methenyltetrahydrofolate + H2O <=> 10-Formyltetrahydrofolate + H+ (R01655, EC 3.5.4.9). Catalysed by methylenetetrahydrofolate dehydrogenase (NADP+) / methenyltetrahydrofolate cyclohydrolase: folD.
4) 10-Formyltetrahydrofolate <=> Tetrahydrofolate. Reaction R00943.

## Reaction sequence 2 (genes listed for only part of it)
1) L-Methionine => S-Adenosyl-L-methionine. Orthophosphate + Diphosphate + S-Adenosyl-L-methionine <=> ATP + L-Methionine + H2O (R00177, EC 2.5.1.6). Catalysed by S-adenosylmethionine synthetase: metK (RSO67_27735).
2) S-Adenosyl-L-methionine => S-Adenosyl-L-homocysteine. Reaction R04858.
3) S-Adenosyl-L-homocysteine => L-Homocysteine. S-Adenosyl-L-homocysteine + H2O <=> Adenosine + L-Homocysteine (R00192, EC 3.13.2.1). Catalysed by adenosylhomocysteinase: ahcY (RSO67_27740).
4) L-Serine + L-Homocysteine => L-Cystathionine. Reaction R01290.

## Further reactions
- 5-Methyltetrahydrofolate <=> Tetrahydrofolate. 5-Methyltetrahydrofolate + L-Homocysteine <=> Tetrahydrofolate + L-Methionine (R00946, EC 2.1.1.13). Catalysed by 5-methyltetrahydrofolate--homocysteine methyltransferase: metH (RSO67_24530).
- Tetrahydrofolate <=> 5,10-Methylenetetrahydrofolate. [Protein]-S8-aminomethyldihydrolipoyllysine + Tetrahydrofolate <=> Dihydrolipoylprotein + 5,10-Methylenetetrahydrofolate + Ammonia (R04125, EC 2.1.2.10). Catalysed by glycine cleavage system T protein (aminomethyltransferase): gcvT (RSO67_07370).
- 5,10-Methylenetetrahydrofolate => 5-Methyltetrahydrofolate. 5-Methyltetrahydrofolate + NAD+ <=> 5,10-Methylenetetrahydrofolate + NADH + H+ (R07168, EC 1.5.1.54). Catalysed by methylenetetrahydrofolate reductase (NADH): metF (RSO67_24535).
- 5,10-Methenyltetrahydrofolate => Folinic acid. Folinic acid <=> 5,10-Methenyltetrahydrofolate + H2O (R02300, EC 2.1.2.10). Catalysed by glycine cleavage system T protein (aminomethyltransferase): gcvT.
- 5,10-Methenyltetrahydrofolate => Tetrahydrofolate. 5'-Phosphoribosylglycinamide + 5,10-Methenyltetrahydrofolate + H2O <=> 5'-Phosphoribosyl-N-formylglycinamide + Tetrahydrofolate (R04326, EC 2.1.2.2). Catalysed by phosphoribosylglycinamide formyltransferase 1: purN (RSO67_03960).
- 10-Formyltetrahydrofolate => Tetrahydrofolate. 10-Formyltetrahydrofolate + H2O <=> Formate + Tetrahydrofolate (R00944, EC 3.5.1.10). Catalysed by formyltetrahydrofolate deformylase: purU (RSO67_19040), purU (RSO67_27665).
- 10-Formyltetrahydrofolate <=> Tetrahydrofolate. 10-Formyltetrahydrofolate + 5'-Phosphoribosylglycinamide <=> Tetrahydrofolate + 5'-Phosphoribosyl-N-formylglycinamide (R04325, EC 2.1.2.2). Catalysed by phosphoribosylglycinamide formyltransferase 1: purN.
- 10-Formyltetrahydrofolate <=> Tetrahydrofolate. 10-Formyltetrahydrofolate + 1-(5'-Phosphoribosyl)-5-amino-4-imidazolecarboxamide <=> Tetrahydrofolate + 1-(5'-Phosphoribosyl)-5-formamido-4-imidazolecarboxamide (R04560, EC 2.1.2.3). Catalysed by phosphoribosylaminoimidazolecarboxamide formyltransferase / IMP cyclohydrolase: purH (RSO67_17510).

## Other genes on the map
- gcvP (RSO67_07380): glycine cleavage system P protein (glycine dehydrogenase) [K00281; EC 1.4.4.2]
- lpdA (RSO67_00615): dihydrolipoyl dehydrogenase [K00382; EC 1.8.1.4]
- lpdA (RSO67_17275): dihydrolipoyl dehydrogenase [K00382; EC 1.8.1.4]
- gcvH (RSO67_07375): glycine cleavage system H protein [K02437]

The pathway described above: One carbon pool by folate - Tardiphaga sp. 709
KEGG pathway tard00670
Class: Metabolism > Metabolism of cofactors and vitamins

## Modules complete in this genome
- Glycine cleavage system (M00621)
